DSG2
Organism: Gallus gallus

Receptors in cell-cell communication lists:
DSC1: listed by ConnectomeDB2025; inferred from the human pair; PMID 27298358
DSG2: listed by ConnectomeDB2025; inferred from the human pair; PMID 21098030